Chorismate biosynthesis in Ornithinibacillus caprae

Class: Metabolic intermediate biosynthesis. Proteins placed by automatic annotation (unreviewed entries).

Sub-pathway: chorismate from D-erythrose 4-phosphate and phosphoenolpyruvate
Step 2 of 7: 3-dehydroquinate synthase (EC 4.2.3.4). Genes: aroB (GMD78_02505, A0A6N8FCK1)
  7-phospho-2-dehydro-3-deoxy-D-arabino-heptonate = 3-dehydroquinate + phosphate [RHEA:21968]
Step 3 of 7: 3-dehydroquinate dehydratase (EC 4.2.1.10). Genes: aroQ (GMD78_01915, A0A6N8FCR8)
  3-dehydroquinate = 3-dehydroshikimate + H2O [RHEA:21096]
Step 4 of 7: shikimate dehydrogenase (NADP(+)) (EC 1.1.1.25). Genes: aroE (GMD78_01405, A0A6N8FH42)
  shikimate + NADP(+) = 3-dehydroshikimate + NADPH + H(+) [RHEA:17737]
Step 5 of 7: shikimate kinase (EC 2.7.1.71). Genes: aroK (GMD78_01840, A0A6N8FC61)
  shikimate + ATP = 3-phosphoshikimate + ADP + H(+) [RHEA:13121]
Step 6 of 7: 3-phosphoshikimate 1-carboxyvinyltransferase (EC 2.5.1.19). Genes: aroA (GMD78_02510, A0A6N8FG77)
  3-phosphoshikimate + phosphoenolpyruvate = 5-O-(1-carboxyvinyl)-3-phosphoshikimate + phosphate [RHEA:21256]
Step 7 of 7: chorismate synthase (EC 4.2.3.5). Genes: aroC (GMD78_02500, A0A6N8FC79)
  5-O-(1-carboxyvinyl)-3-phosphoshikimate = chorismate + phosphate [RHEA:21020]
